Glutathione metabolism in Leptospira ryugenii

Class: Sulfur metabolism. Proteins placed by automatic annotation (unreviewed entries).

Member: gamma-glutamyltransferase (EC 2.3.2.2); glutathione gamma-glutamate hydrolase (EC 3.4.19.13). Genes: ggt (LPTSP4_04370, A0A2P2DWD1)
  an N-terminal (5-L-glutamyl)-[peptide] + an alpha-amino acid = 5-L-glutamyl amino acid + an N-terminal L-alpha-aminoacyl-[peptide] [RHEA:23904]
  glutathione + H2O = L-cysteinylglycine + L-glutamate [RHEA:28807]
  an S-substituted glutathione + H2O = an S-substituted L-cysteinylglycine + L-glutamate [RHEA:59468]
